One subsystem of EMBL GEMs Arthrobacter enclensis NIO 1008, a genome-scale metabolic model of Arthrobacter enclensis NIO 1008: 6 reactions and 6 genes.
The model file names no subsystems; reactions are grouped by the subsystem or pathway that their identifiers have in BiGG, VMH, KEGG or MetaCyc, so a group may be only a fragment of its pathway.

1. BMNMSHS
   Mycothiol (reduced) + Bimane => 2 H+ + Bimane conjugated mycothiol (mtb)  (cytosol)

2. Cys-1D-myo-inositol 2-deoxy-D-glucopyranoside synthase
   ATP + L-Cysteine + 1D-myo-inositol 2-deoxy-D-glucopyranoside => AMP + 2 H+ + Diphosphate + Cys-1D-myo-inositol 2-deoxy-D-glucopyranoside  (cytosol)
   Genes: WP_058267328.1

3. MYCTR
   NADP+ + 2 Mycothiol (reduced) <=> H+ + NADPH + Mycothiol (oxidized - dimer)  (cytosol)
   Genes: WP_058267112.1

4. MYCTR2
   Oxidized glutathione + 2 Mycothiol (reduced) <=> 2 Reduced glutathione + Mycothiol (oxidized - dimer)  (cytosol)
   Genes: WP_058267112.1

5. Peroxidase (multiple substrates), EC 1.11.1.7
   Hydrogen peroxide + Methanol => Formaldehyde + 2 H2O  (cytosol)
   Genes: WP_058267804.1

6. Aldehyde dehydrogenase  formaldehyde  NAD, EC 1.2.1.46
   Formaldehyde + H2O + NAD+ => Formate + 2 H+ + NADH  (cytosol)
   Genes: WP_058267719.1 or WP_058267837.1 or WP_058269788.1

Genes: WP_058267719.1, WP_058267837.1, WP_058269788.1, WP_058267328.1, WP_058267112.1, WP_058267804.1

Subsystem: Redox Metabolism